Migut.K00199 targets
Mimulus guttatus, PlantRegMap

Method: promoter scan with the factor's binding motif, no further support

Genes with the motif in their promoter (1474):
Migut.A00024 Migut.A00025 Migut.A00044 Migut.A00099 Migut.A00100 Migut.A00103 Migut.A00132 Migut.A00139 Migut.A00155 Migut.A00166 Migut.A00197 Migut.A00214 Migut.A00220 Migut.A00221 Migut.A00233 Migut.A00241 Migut.A00242 Migut.A00268 Migut.A00276 Migut.A00321 Migut.A00356 Migut.A00394 Migut.A00404 Migut.A00442 Migut.A00443
Migut.A00458 Migut.A00474 Migut.A00475 Migut.A00476 Migut.A00488 Migut.A00489 Migut.A00509 Migut.A00517 Migut.A00525 Migut.A00526 Migut.A00544 Migut.A00555 Migut.A00558 Migut.A00561 Migut.A00572 Migut.A00578 Migut.A00600 Migut.A00613 Migut.A00622 Migut.A00647 Migut.A00648 Migut.A00650 Migut.A00652 Migut.A00659 Migut.A00689
Migut.A00691 Migut.A00693 Migut.A00730 Migut.A00732 Migut.A00738 Migut.A00761 Migut.A00769 Migut.A00880 Migut.A00908 Migut.A00928 Migut.A00982 Migut.A00989 Migut.A01044 Migut.A01090 Migut.A01134 Migut.A01157 Migut.A01185 Migut.A01195 Migut.A01210 Migut.A01213 Migut.A01214 Migut.A01219 Migut.A01222 Migut.A01224 Migut.A01225
Migut.A01230 Migut.A01231 Migut.A01236 Migut.A01238 Migut.A01243 Migut.A01244 Migut.B00024 Migut.B00029 Migut.B00039 Migut.B00053 Migut.B00062 Migut.B00064 Migut.B00068 Migut.B00072 Migut.B00073 Migut.B00078 Migut.B00085 Migut.B00101 Migut.B00102 Migut.B00124 Migut.B00162 Migut.B00176 Migut.B00183 Migut.B00194 Migut.B00205
Migut.B00209 Migut.B00213 Migut.B00221 Migut.B00235 Migut.B00240 Migut.B00243 Migut.B00271 Migut.B00285 Migut.B00295 Migut.B00307 Migut.B00316 Migut.B00328 Migut.B00346 Migut.B00357 Migut.B00390 Migut.B00407 Migut.B00469 Migut.B00474 Migut.B00482 Migut.B00488 Migut.B00495 Migut.B00496 Migut.B00510 Migut.B00539 Migut.B00567
Migut.B00591 Migut.B00634 Migut.B00659 Migut.B00678 Migut.B00714 Migut.B00716 Migut.B00740 Migut.B00744 Migut.B00756 Migut.B00758 Migut.B00786 Migut.B00808 Migut.B00820 Migut.B00855 Migut.B00925 Migut.B00963 Migut.B00980 Migut.B00988 Migut.B01022 Migut.B01094 Migut.B01111 Migut.B01126 Migut.B01240 Migut.B01266 Migut.B01274
Migut.B01280 Migut.B01297 Migut.B01320 Migut.B01324 Migut.B01331 Migut.B01335 Migut.B01345 Migut.B01363 Migut.B01388 Migut.B01436 Migut.B01467 Migut.B01479 Migut.B01488 Migut.B01490 Migut.B01496 Migut.B01545 Migut.B01550 Migut.B01555 Migut.B01556 Migut.B01560 Migut.B01580 Migut.B01613 Migut.B01626 Migut.B01658 Migut.B01663
Migut.B01664 Migut.B01680 Migut.B01681 Migut.B01687 Migut.B01726 Migut.B01758 Migut.B01759 Migut.B01769 Migut.B01772 Migut.B01782 Migut.B01805 Migut.B01817 Migut.B01841 Migut.B01846 Migut.B01895 Migut.B01904 Migut.B01915 Migut.B01917 Migut.C00034 Migut.C00049 Migut.C00066 Migut.C00071 Migut.C00133 Migut.C00145 Migut.C00147
Migut.C00167 Migut.C00219 Migut.C00277 Migut.C00300 Migut.C00304 Migut.C00307 Migut.C00309 Migut.C00310 Migut.C00330 Migut.C00352 Migut.C00354 Migut.C00368 Migut.C00378 Migut.C00408 Migut.C00410 Migut.C00572 Migut.C00575 Migut.C00582 Migut.C00602 Migut.C00611 Migut.C00629 Migut.C00664 Migut.C00691 Migut.C00702 Migut.C00741
Migut.C00773 Migut.C00821 Migut.C00828 Migut.C00832 Migut.C00846 Migut.C00847 Migut.C00852 Migut.C00854 Migut.C00857 Migut.C00903 Migut.C00920 Migut.C00925 Migut.C00952 Migut.C00954 Migut.C00989 Migut.C00999 Migut.C01001 Migut.C01015 Migut.C01016 Migut.C01018 Migut.C01023 Migut.C01025 Migut.C01050 Migut.C01053 Migut.C01146
Migut.C01151 Migut.C01157 Migut.C01193 Migut.C01202 Migut.C01268 Migut.C01269 Migut.C01310 Migut.C01311 Migut.C01344 Migut.C01345 Migut.C01407 Migut.C01408 Migut.D00048 Migut.D00049 Migut.D00072 Migut.D00073 Migut.D00074 Migut.D00079 Migut.D00080 Migut.D00083 Migut.D00089 Migut.D00092 Migut.D00096 Migut.D00097 Migut.D00099
Migut.D00109 Migut.D00130 Migut.D00132 Migut.D00162 Migut.D00188 Migut.D00211 Migut.D00226 Migut.D00245 Migut.D00248 Migut.D00265 Migut.D00266 Migut.D00282 Migut.D00283 Migut.D00292 Migut.D00293 Migut.D00316 Migut.D00329 Migut.D00340 Migut.D00421 Migut.D00428 Migut.D00429 Migut.D00431 Migut.D00455 Migut.D00475 Migut.D00479
Migut.D00494 Migut.D00533 Migut.D00543 Migut.D00562 Migut.D00569 Migut.D00582 Migut.D00588 Migut.D00597 Migut.D00600 Migut.D00608 Migut.D00654 Migut.D00660 Migut.D00661 Migut.D00670 Migut.D00694 Migut.D00695 Migut.D00705 Migut.D00719 Migut.D00756 Migut.D00779 Migut.D00782 Migut.D00798 Migut.D00801 Migut.D00826 Migut.D00835
Migut.D00853 Migut.D00859 Migut.D00902 Migut.D00909 Migut.D00951 Migut.D00964 Migut.D00970 Migut.D00996 Migut.D01038 Migut.D01039 Migut.D01069 Migut.D01095 Migut.D01123 Migut.D01287 Migut.D01318 Migut.D01490 Migut.D01494 Migut.D01531 Migut.D01559 Migut.D01597 Migut.D01637 Migut.D01690 Migut.D01753 Migut.D01817 Migut.D01841
Migut.D01858 Migut.D01882 Migut.D01893 Migut.D01923 Migut.D01925 Migut.D01927 Migut.D01983 Migut.D01995 Migut.D01999 Migut.D02011 Migut.D02029 Migut.D02081 Migut.D02103 Migut.D02114 Migut.D02133 Migut.D02154 Migut.D02204 Migut.D02224 Migut.D02240 Migut.D02302 Migut.D02334 Migut.D02340 Migut.D02342 Migut.D02362 Migut.D02371
Migut.D02374 Migut.D02378 Migut.D02408 Migut.D02415 Migut.D02427 Migut.D02439 Migut.D02455 Migut.D02483 Migut.D02488 Migut.D02513 Migut.D02517 Migut.D02555 Migut.D02575 Migut.D02591 Migut.E00004 Migut.E00005 Migut.E00010 Migut.E00019 Migut.E00023 Migut.E00031 Migut.E00047 Migut.E00110 Migut.E00123 Migut.E00167 Migut.E00170
Migut.E00171 Migut.E00199 Migut.E00202 Migut.E00215 Migut.E00235 Migut.E00284 Migut.E00286 Migut.E00293 Migut.E00302 Migut.E00318 Migut.E00325 Migut.E00382 Migut.E00391 Migut.E00410 Migut.E00413 Migut.E00422 Migut.E00426 Migut.E00427 Migut.E00430 Migut.E00453 Migut.E00499 Migut.E00502 Migut.E00534 Migut.E00560 Migut.E00580
Migut.E00608 Migut.E00684 Migut.E00718 Migut.E00780 Migut.E00781 Migut.E00791 Migut.E00809 Migut.E00879 Migut.E00889 Migut.E00904 Migut.E00908 Migut.E00921 Migut.E00968 Migut.E01013 Migut.E01022 Migut.E01033 Migut.E01044 Migut.E01084 Migut.E01093 Migut.E01102 Migut.E01104 Migut.E01141 Migut.E01213 Migut.E01271 Migut.E01386
Migut.E01409 Migut.E01424 Migut.E01434 Migut.E01452 Migut.E01459 Migut.E01495 Migut.E01497 Migut.E01502 Migut.E01505 Migut.E01514 Migut.E01519 Migut.E01626 Migut.E01643 Migut.E01768 Migut.E01788 Migut.F00011 Migut.F00012 Migut.F00030 Migut.F00034 Migut.F00046 Migut.F00060 Migut.F00088 Migut.F00126 Migut.F00136 Migut.F00155
Migut.F00161 Migut.F00175 Migut.F00176 Migut.F00207 Migut.F00211 Migut.F00230 Migut.F00239 Migut.F00241 Migut.F00259 Migut.F00270 Migut.F00293 Migut.F00299 Migut.F00306 Migut.F00338 Migut.F00339 Migut.F00342 Migut.F00343 Migut.F00346 Migut.F00349 Migut.F00356 Migut.F00363 Migut.F00389 Migut.F00401 Migut.F00428 Migut.F00434
Migut.F00467 Migut.F00524 Migut.F00531 Migut.F00564 Migut.F00566 Migut.F00568 Migut.F00588 Migut.F00590 Migut.F00594 Migut.F00596 Migut.F00602 Migut.F00613 Migut.F00620 Migut.F00632 Migut.F00639 Migut.F00668 Migut.F00681 Migut.F00682 Migut.F00696 Migut.F00697 Migut.F00700 Migut.F00720 Migut.F00723 Migut.F00730 Migut.F00741
Migut.F00751 Migut.F00754 Migut.F00767 Migut.F00782 Migut.F00802 Migut.F00807 Migut.F00864 Migut.F00881 Migut.F00884 Migut.F00906 Migut.F00937 Migut.F00999 Migut.F01009 Migut.F01014 Migut.F01024 Migut.F01045 Migut.F01049 Migut.F01087 Migut.F01094 Migut.F01101 Migut.F01136 Migut.F01144 Migut.F01148 Migut.F01157 Migut.F01162
Migut.F01199 Migut.F01211 Migut.F01231 Migut.F01241 Migut.F01245 Migut.F01286 Migut.F01377 Migut.F01390 Migut.F01396 Migut.F01409 Migut.F01427 Migut.F01436 Migut.F01481 Migut.F01558 Migut.F01704 Migut.F01708 Migut.F01710 Migut.F01711 Migut.F01724 Migut.F01731 Migut.F01767 Migut.F01771 Migut.F01790 Migut.F01800 Migut.F01808
Migut.F01818 Migut.F01820 Migut.F01825 Migut.F01852 Migut.F01865 Migut.F01868 Migut.F01891 Migut.F01899 Migut.F01925 Migut.F01930 Migut.F01949 Migut.F01951 Migut.F01966 Migut.F01973 Migut.F01974 Migut.F01977 Migut.F01983 Migut.F02003 Migut.F02010 Migut.F02036 Migut.F02095 Migut.F02110 Migut.F02113 Migut.F02114 Migut.G00027
Migut.G00049 Migut.G00055 Migut.G00056 Migut.G00062 Migut.G00092 Migut.G00112 Migut.G00125 Migut.G00132 Migut.G00149 Migut.G00157 Migut.G00158 Migut.G00161 Migut.G00162 Migut.G00209 Migut.G00212 Migut.G00216 Migut.G00264 Migut.G00265 Migut.G00314 Migut.G00320 Migut.G00343 Migut.G00357 Migut.G00373 Migut.G00381 Migut.G00384
Migut.G00414 Migut.G00436 Migut.G00437 Migut.G00456 Migut.G00474 Migut.G00513 Migut.G00534 Migut.G00536 Migut.G00540 Migut.G00611 Migut.G00618 Migut.G00620 Migut.G00639 Migut.G00682 Migut.G00768 Migut.G00773 Migut.G00778 Migut.G00886 Migut.G00887 Migut.G00892 Migut.G00895 Migut.G00945 Migut.G00995 Migut.G01021 Migut.G01041
Migut.G01082 Migut.G01105 Migut.G01142 Migut.G01175 Migut.G01322 Migut.G01330 Migut.H00023 Migut.H00031 Migut.H00055 Migut.H00064 Migut.H00070 Migut.H00075 Migut.H00077 Migut.H00081 Migut.H00094 Migut.H00097 Migut.H00108 Migut.H00113 Migut.H00115 Migut.H00127 Migut.H00144 Migut.H00145 Migut.H00146 Migut.H00170 Migut.H00177
Migut.H00185 Migut.H00217 Migut.H00227 Migut.H00245 Migut.H00250 Migut.H00312 Migut.H00314 Migut.H00318 Migut.H00325 Migut.H00326 Migut.H00329 Migut.H00345 Migut.H00373 Migut.H00383 Migut.H00420 Migut.H00431 Migut.H00437 Migut.H00438 Migut.H00471 Migut.H00475 Migut.H00509 Migut.H00527 Migut.H00534 Migut.H00535 Migut.H00538
Migut.H00548 Migut.H00556 Migut.H00561 Migut.H00576 Migut.H00646 Migut.H00665 Migut.H00677 Migut.H00712 Migut.H00724 Migut.H00732 Migut.H00734 Migut.H00747 Migut.H00755 Migut.H00791 Migut.H00809 Migut.H00824 Migut.H00832 Migut.H00842 Migut.H00889 Migut.H00910 Migut.H00911 Migut.H00917 Migut.H00932 Migut.H00938 Migut.H00939
Migut.H00995 Migut.H01007 Migut.H01013 Migut.H01018 Migut.H01039 Migut.H01088 Migut.H01101 Migut.H01114 Migut.H01116 Migut.H01131 Migut.H01142 Migut.H01182 Migut.H01191 Migut.H01211 Migut.H01218 Migut.H01219 Migut.H01272 Migut.H01273 Migut.H01330 Migut.H01349 Migut.H01354 Migut.H01356 Migut.H01400 Migut.H01401 Migut.H01460
Migut.H01463 Migut.H01472 Migut.H01495 Migut.H01523 Migut.H01536 Migut.H01538 Migut.H01552 Migut.H01554 Migut.H01555 Migut.H01567 Migut.H01572 Migut.H01585 Migut.H01592 Migut.H01596 Migut.H01635 Migut.H01693 Migut.H01703 Migut.H01714 Migut.H01717 Migut.H01718 Migut.H01738 Migut.H01751 Migut.H01781 Migut.H01782 Migut.H01812
Migut.H01825 Migut.H01834 Migut.H01853 Migut.H01878 Migut.H01888 Migut.H01914 Migut.H01998 Migut.H02000 Migut.H02015 Migut.H02048 Migut.H02060 Migut.H02133 Migut.H02185 Migut.H02191 Migut.H02205 Migut.H02215 Migut.H02349 Migut.H02352 Migut.H02370 Migut.H02377 Migut.H02384 Migut.H02397 Migut.H02410 Migut.H02413 Migut.H02433
Migut.H02453 Migut.H02474 Migut.H02485 Migut.H02486 Migut.H02491 Migut.H02513 Migut.H02517 Migut.H02526 Migut.H02531 Migut.H02533 Migut.I00021 Migut.I00033 Migut.I00077 Migut.I00113 Migut.I00118 Migut.I00158 Migut.I00161 Migut.I00184 Migut.I00209 Migut.I00214 Migut.I00283 Migut.I00296 Migut.I00304 Migut.I00307 Migut.I00374
Migut.I00404 Migut.I00417 Migut.I00418 Migut.I00430 Migut.I00455 Migut.I00462 Migut.I00463 Migut.I00503 Migut.I00521 Migut.I00538 Migut.I00554 Migut.I00577 Migut.I00579 Migut.I00627 Migut.I00633 Migut.I00640 Migut.I00642 Migut.I00648 Migut.I00668 Migut.I00674 Migut.I00701 Migut.I00710 Migut.I00714 Migut.I00746 Migut.I00764
Migut.I00765 Migut.I00766 Migut.I00792 Migut.I00806 Migut.I00881 Migut.I00883 Migut.I00902 Migut.I00912 Migut.I00957 Migut.I00961 Migut.I01000 Migut.I01031 Migut.I01050 Migut.I01051 Migut.I01060 Migut.I01106 Migut.I01186 Migut.I01195 Migut.I01196 Migut.J00012 Migut.J00026 Migut.J00033 Migut.J00051 Migut.J00062 Migut.J00101
Migut.J00126 Migut.J00133 Migut.J00136 Migut.J00141 Migut.J00162 Migut.J00173 Migut.J00179 Migut.J00180 Migut.J00183 Migut.J00200 Migut.J00205 Migut.J00272 Migut.J00273 Migut.J00296 Migut.J00315 Migut.J00350 Migut.J00359 Migut.J00362 Migut.J00366 Migut.J00374 Migut.J00406 Migut.J00409 Migut.J00412 Migut.J00473 Migut.J00522
Migut.J00551 Migut.J00570 Migut.J00574 Migut.J00579 Migut.J00580 Migut.J00598 Migut.J00619 Migut.J00655 Migut.J00661 Migut.J00725 Migut.J00752 Migut.J00760 Migut.J00783 Migut.J00793 Migut.J00798 Migut.J00854 Migut.J00866 Migut.J00870 Migut.J00894 Migut.J00902 Migut.J00919 Migut.J00923 Migut.J00951 Migut.J00980 Migut.J00995
Migut.J01013 Migut.J01025 Migut.J01050 Migut.J01071 Migut.J01218 Migut.J01222 Migut.J01309 Migut.J01325 Migut.J01416 Migut.J01433 Migut.J01448 Migut.J01457 Migut.J01465 Migut.J01567 Migut.J01584 Migut.J01645 Migut.J01658 Migut.J01660 Migut.J01688 Migut.J01706 Migut.J01759 Migut.J01763 Migut.J01768 Migut.J01817 Migut.J01821
Migut.J01829 Migut.J01864 Migut.J01876 Migut.K00031 Migut.K00070 Migut.K00115 Migut.K00120 Migut.K00182 Migut.K00213 Migut.K00236 Migut.K00263 Migut.K00344 Migut.K00356 Migut.K00358 Migut.K00384 Migut.K00398 Migut.K00429 Migut.K00449 Migut.K00454 Migut.K00458 Migut.K00463 Migut.K00497 Migut.K00506 Migut.K00510 Migut.K00511
Migut.K00513 Migut.K00524 Migut.K00532 Migut.K00543 Migut.K00565 Migut.K00567 Migut.K00574 Migut.K00580 Migut.K00595 Migut.K00658 Migut.K00661 Migut.K00692 Migut.K00740 Migut.K00742 Migut.K00750 Migut.K00755 Migut.K00762 Migut.K00767 Migut.K00772 Migut.K00816 Migut.K00857 Migut.K00875 Migut.K00900 Migut.K00906 Migut.K00952
Migut.K00953 Migut.K00957 Migut.K00958 Migut.K00960 Migut.K00962 Migut.K00963 Migut.K00964 Migut.K00965 Migut.K00967 Migut.K00968 Migut.K00969 Migut.K00971 Migut.K00972 Migut.K00981 Migut.K00983 Migut.K00984 Migut.K00994 Migut.K00996 Migut.K00997 Migut.K01005 Migut.K01009 Migut.K01024 Migut.K01032 Migut.K01041 Migut.K01047
Migut.K01068 Migut.K01069 Migut.K01071 Migut.K01082 Migut.K01260 Migut.K01270 Migut.K01272 Migut.K01288 Migut.K01291 Migut.K01311 Migut.K01314 Migut.K01320 Migut.K01331 Migut.K01345 Migut.K01407 Migut.K01425 Migut.K01430 Migut.K01450 Migut.K01464 Migut.L00057 Migut.L00058 Migut.L00071 Migut.L00107 Migut.L00114 Migut.L00172
Migut.L00188 Migut.L00198 Migut.L00211 Migut.L00217 Migut.L00267 Migut.L00283 Migut.L00311 Migut.L00317 Migut.L00327 Migut.L00399 Migut.L00420 Migut.L00465 Migut.L00468 Migut.L00474 Migut.L00485 Migut.L00487 Migut.L00495 Migut.L00499 Migut.L00521 Migut.L00528 Migut.L00537 Migut.L00558 Migut.L00589 Migut.L00638 Migut.L00671
Migut.L00680 Migut.L00685 Migut.L00704 Migut.L00712 Migut.L00738 Migut.L00759 Migut.L00882 Migut.L00914 Migut.L00934 Migut.L00974 Migut.L01022 Migut.L01054 Migut.L01071 Migut.L01079 Migut.L01080 Migut.L01085 Migut.L01112 Migut.L01115 Migut.L01121 Migut.L01157 Migut.L01168 Migut.L01251 Migut.L01261 Migut.L01262 Migut.L01303
Migut.L01323 Migut.L01366 Migut.L01367 Migut.L01371 Migut.L01403 Migut.L01408 Migut.L01427 Migut.L01431 Migut.L01449 Migut.L01458 Migut.L01459 Migut.L01471 Migut.L01476 Migut.L01508 Migut.L01523 Migut.L01525 Migut.L01526 Migut.L01527 Migut.L01531 Migut.L01563 Migut.L01567 Migut.L01572 Migut.L01577 Migut.L01578 Migut.L01599
Migut.L01620 Migut.L01645 Migut.L01648 Migut.L01649 Migut.L01650 Migut.L01658 Migut.L01677 Migut.L01679 Migut.L01719 Migut.L01738 Migut.L01745 Migut.L01767 Migut.L01885 Migut.L01888 Migut.L01909 Migut.L01915 Migut.L01960 Migut.L01965 Migut.L01970 Migut.L01978 Migut.L02038 Migut.M00079 Migut.M00086 Migut.M00111 Migut.M00124
Migut.M00125 Migut.M00148 Migut.M00159 Migut.M00235 Migut.M00247 Migut.M00253 Migut.M00255 Migut.M00320 Migut.M00322 Migut.M00333 Migut.M00376 Migut.M00382 Migut.M00401 Migut.M00416 Migut.M00418 Migut.M00434 Migut.M00447 Migut.M00454 Migut.M00466 Migut.M00472 Migut.M00486 Migut.M00544 Migut.M00597 Migut.M00638 Migut.M00643
Migut.M00659 Migut.M00700 Migut.M00713 Migut.M00744 Migut.M00746 Migut.M00762 Migut.M00786 Migut.M00788 Migut.M00821 Migut.M00854 Migut.M00862 Migut.M00878 Migut.M00896 Migut.M00913 Migut.M00933 Migut.M00936 Migut.M00988 Migut.M00989 Migut.M01008 Migut.M01028 Migut.M01036 Migut.M01059 Migut.M01090 Migut.M01119 Migut.M01124
Migut.M01128 Migut.M01130 Migut.M01146 Migut.M01147 Migut.M01148 Migut.M01170 Migut.M01175 Migut.M01186 Migut.M01193 Migut.M01222 Migut.M01228 Migut.M01234 Migut.M01285 Migut.M01297 Migut.M01321 Migut.M01341 Migut.M01359 Migut.M01373 Migut.M01439 Migut.M01468 Migut.M01484 Migut.M01512 Migut.M01515 Migut.M01519 Migut.M01552
Migut.M01566 Migut.M01585 Migut.M01593 Migut.M01594 Migut.M01596 Migut.M01599 Migut.M01608 Migut.M01620 Migut.M01645 Migut.M01656 Migut.M01674 Migut.M01743 Migut.M01751 Migut.M01762 Migut.M01767 Migut.M01770 Migut.M01782 Migut.M01790 Migut.M01804 Migut.M01807 Migut.M01826 Migut.M01831 Migut.M01833 Migut.M01842 Migut.M01864
Migut.M01892 Migut.M01928 Migut.M01944 Migut.M01957 Migut.M01965 Migut.M01966 Migut.M01982 Migut.M01983 Migut.M01990 Migut.M02013 Migut.M02035 Migut.N00041 Migut.N00056 Migut.N00072 Migut.N00087 Migut.N00100 Migut.N00154 Migut.N00213 Migut.N00234 Migut.N00259 Migut.N00263 Migut.N00285 Migut.N00324 Migut.N00333 Migut.N00336
Migut.N00347 Migut.N00353 Migut.N00359 Migut.N00381 Migut.N00382 Migut.N00395 Migut.N00460 Migut.N00469 Migut.N00485 Migut.N00492 Migut.N00500 Migut.N00523 Migut.N00537 Migut.N00538 Migut.N00542 Migut.N00544 Migut.N00615 Migut.N00647 Migut.N00648 Migut.N00701 Migut.N00721 Migut.N00757 Migut.N00782 Migut.N00827 Migut.N00841
Migut.N00853 Migut.N00877 Migut.N00939 Migut.N00971 Migut.N00976 Migut.N01024 Migut.N01030 Migut.N01049 Migut.N01064 Migut.N01067 Migut.N01079 Migut.N01102 Migut.N01105 Migut.N01116 Migut.N01149 Migut.N01185 Migut.N01225 Migut.N01237 Migut.N01261 Migut.N01266 Migut.N01271 Migut.N01319 Migut.N01323 Migut.N01329 Migut.N01330
Migut.N01331 Migut.N01337 Migut.N01338 Migut.N01350 Migut.N01352 Migut.N01386 Migut.N01409 Migut.N01435 Migut.N01457 Migut.N01488 Migut.N01500 Migut.N01532 Migut.N01555 Migut.N01576 Migut.N01578 Migut.N01579 Migut.N01584 Migut.N01599 Migut.N01609 Migut.N01636 Migut.N01651 Migut.N01653 Migut.N01661 Migut.N01675 Migut.N01682
Migut.N01751 Migut.N01753 Migut.N01757 Migut.N01795 Migut.N01830 Migut.N01862 Migut.N01892 Migut.N01900 Migut.N01915 Migut.N01916 Migut.N01942 Migut.N01997 Migut.N02009 Migut.N02042 Migut.N02053 Migut.N02083 Migut.N02150 Migut.N02153 Migut.N02163 Migut.N02166 Migut.N02192 Migut.N02197 Migut.N02221 Migut.N02232 Migut.N02273
Migut.N02285 Migut.N02286 Migut.N02299 Migut.N02317 Migut.N02327 Migut.N02357 Migut.N02369 Migut.N02445 Migut.N02477 Migut.N02525 Migut.N02535 Migut.N02568 Migut.N02576 Migut.N02588 Migut.N02620 Migut.N02638 Migut.N02683 Migut.N02696 Migut.N02707 Migut.N02731 Migut.N02737 Migut.N02757 Migut.N02781 Migut.N02794 Migut.N02824
Migut.N02841 Migut.N02845 Migut.N02922 Migut.N02926 Migut.N02932 Migut.N02950 Migut.N02952 Migut.N02962 Migut.N02968 Migut.N02972 Migut.N02976 Migut.N02991 Migut.N03083 Migut.N03141 Migut.N03162 Migut.N03167 Migut.N03171 Migut.N03179 Migut.N03187 Migut.N03196 Migut.N03225 Migut.N03238 Migut.N03239 Migut.N03260 Migut.N03261
Migut.O00014 Migut.O00050 Migut.O00094 Migut.O00125 Migut.O00133 Migut.O00135 Migut.O00162 Migut.O00163 Migut.O00168 Migut.O00171 Migut.O00173 Migut.O00184 Migut.O00195 Migut.O00196 Migut.O00197 Migut.O00200 Migut.O00245 Migut.O00249 Migut.O00252 Migut.O00268 Migut.O00294 Migut.O00300 Migut.O00320 Migut.O00326 Migut.O00338
Migut.O00446 Migut.O00509 Migut.O00534 Migut.O00540 Migut.O00550 Migut.O00593 Migut.O00606 Migut.O00637 Migut.O00639 Migut.O00649 Migut.O00650 Migut.O00654 Migut.O00663 Migut.O00720 Migut.O00721 Migut.O00750 Migut.O00762 Migut.O00818 Migut.O00834 Migut.O00868 Migut.O00888 Migut.O00899 Migut.O00924 Migut.O00945
